4 hydroxyphenylacetate catabolism in Pseudoruegeria lutimaris DSM 25294
Subsystem of EMBL GEMs Pseudoruegeria lutimaris DSM 25294, a genome-scale metabolic model of Pseudoruegeria lutimaris DSM 25294. It holds 6 reactions and 9 genes.
The model file names no subsystems; reactions are grouped by the subsystem or pathway that their identifiers have in BiGG, VMH, KEGG or MetaCyc, so a group may be only a fragment of its pathway.

reaction | equation | compartment | EC | gene rule | PMID
3 4 dihydroxyphenylacetate 2 3 dioxygenase | O2 + 3-4-Dihydroxyphenylacetate -> H+ + 2-Hydroxy-5-carboxymethylmuconate-Semialdehyde | cytosol | 1.13.11.15 | WP_093147048.1 or WP_093162819.1 | -
4 carboxy 2 hydroxymuconate 6 semialdehyde dehydrogenase | H2O + Nicotinamide adenine dinucleotide + 2-Hydroxy-5-carboxymethylmuconate-Semialdehyde -> 2 H+ + Nicotinamide adenine dinucleotide - reduced + 5-Carboxymethyl-2-hydroxymuconate | cytosol | 1.2.1.60 | WP_093156311.1 | -
5 carboxymethyl 2 hydroxymuconate delta isomerase | 5-Carboxymethyl-2-hydroxymuconate -> 5-Carboxy-2-oxohept-3-enedioate | cytosol | 5.3.3.10 | WP_093158300.1 | -
5 carboxy 2 oxohept 3 enedioate decarboxylation | H+ + 5-Carboxy-2-oxohept-3-enedioate -> CO2 + 2-Hydroxyhepta-2-4-dienedioate | cytosol | - | WP_093162229.1 or WP_093164309.1 | -
2hh24dd hydratase | H2O + 2-Hydroxyhepta-2-4-dienedioate -> 4-Hydroxy-2-ketopimelate | cytosol | - | WP_093162842.1 or WP_093163684.1 | -
4h2kpi Lyase | 4-Hydroxy-2-ketopimelate -> Pyruvate + Succinic semialdehyde | cytosol | 4.1.2.52 | WP_093162822.1 | -